Nucleotide metabolism > purines > salvage pathway > hypoxanthine/guanine phosphoribosyltransferase
Ceratophyllum demersum, MapMan bin assignment (PLAZA 5.0)

Identifier: 6.1.3.2
Parent bin: Nucleotide metabolism > purines > salvage pathway

Genes assigned to this bin (1):
- CDE05G0687
